Organism: Blastomonas ursincola. Proteins placed by automatic annotation (unreviewed entries).

Member: apolipoprotein N-acyltransferase (EC 2.3.1.269). Genes: lnt (FG486_17765, A0A7V8UAX0)
  N-terminal S-1,2-diacyl-sn-glyceryl-L-cysteinyl-[lipoprotein] + a glycerophospholipid = N-acyl-S-1,2-diacyl-sn-glyceryl-L-cysteinyl-[lipoprotein] + a 2-acyl-sn-glycero-3-phospholipid + H(+) [RHEA:48228]

Pathway: lipoprotein biosynthesis (N-acyl transfer) (protein modification) in Blastomonas ursincola.
